Amino acid metabolism > serine group amino acid biosynthesis > non-photorespiratory serine
Manihot esculenta, MapMan bin assignment (MapMan store resource 540)

Identifier: 4.4.1
Parent bin: Amino acid metabolism > serine group amino acid biosynthesis
Child terms with annotated genes: Amino acid metabolism > serine group amino acid biosynthesis > non-photorespiratory serine > phosphoglycerate dehydrogenase (4); Amino acid metabolism > serine group amino acid biosynthesis > non-photorespiratory serine > phosphoserine aminotransferase (2); Amino acid metabolism > serine group amino acid biosynthesis > non-photorespiratory serine > phosphoserine phosphatase (2)

Amino acid metabolism > serine group amino acid biosynthesis > non-photorespiratory serine > phosphoglycerate dehydrogenase (4):
LOC110615782 LOC110619437 LOC110624863 manes.s068400

Amino acid metabolism > serine group amino acid biosynthesis > non-photorespiratory serine > phosphoserine aminotransferase (2):
LOC110600099 LOC110609055

Amino acid metabolism > serine group amino acid biosynthesis > non-photorespiratory serine > phosphoserine phosphatase (2):
- LOC110616955 (phosphoserine phosphatase, chloroplastic)
- LOC110630719 (phosphoserine phosphatase, chloroplastic)
